RNA biosynthesis > transcriptional regulation > C2C2 transcription factor superfamily
Citrus clementina, MapMan bin assignment (PLAZA 5.0)

Identifier: 15.5.1
Parent bin: RNA biosynthesis > transcriptional regulation
Child terms with annotated genes: RNA biosynthesis > transcriptional regulation > C2C2 transcription factor superfamily > transcription factor (BBX-DBB) (8); RNA biosynthesis > transcriptional regulation > C2C2 transcription factor superfamily > transcription factor (BBX-CO) (14); RNA biosynthesis > transcriptional regulation > C2C2 transcription factor superfamily > GATA trancription factor families (24); RNA biosynthesis > transcriptional regulation > C2C2 transcription factor superfamily > transcription factor (YABBY) (6); RNA biosynthesis > transcriptional regulation > C2C2 transcription factor superfamily > transcription factor (DOF) (24)

RNA biosynthesis > transcriptional regulation > C2C2 transcription factor superfamily > transcription factor (BBX-DBB) (8):
- LOC18033594 (B-box zinc finger protein 19)
- LOC18033775 (B-box zinc finger protein 20)
- LOC18037582 (B-box zinc finger protein 18)
- LOC18041643 (B-box zinc finger protein 21)
- LOC18045855 (B-box zinc finger protein 25)
- LOC18046748 (B-box zinc finger protein 23)
- LOC18048723 (B-box zinc finger protein 22)
- LOC18052585 (B-box zinc finger protein 22)

RNA biosynthesis > transcriptional regulation > C2C2 transcription factor superfamily > transcription factor (BBX-CO) (14):
LOC18035142, LOC18052757, LOC18050165, LOC18039148, LOC18051723, LOC18053163, LOC18056113, LOC18046216, LOC18045177, LOC18050658, LOC18052349, LOC18053964, LOC18054611, LOC18053418

RNA biosynthesis > transcriptional regulation > C2C2 transcription factor superfamily > GATA trancription factor families (24):
LOC18036464 LOC18055022 LOC18045715 LOC18043105 LOC18036970 LOC18034653 LOC18036055 LOC18041257 LOC18041894 LOC18041328 LOC18034904 LOC18054419 LOC18040824 LOC18049102 LOC18053014 LOC18035731 LOC18031534 LOC18055483 LOC18047164 LOC18034665 LOC18055484 LOC18048708 LOC18046910 LOC18033244

RNA biosynthesis > transcriptional regulation > C2C2 transcription factor superfamily > transcription factor (YABBY) (6):
- LOC18044265 (protein CRABS CLAW)
- LOC18047686 (axial regulator YABBY 1)
- LOC18048047 (axial regulator YABBY 1)
- LOC18055400 (axial regulator YABBY 5)
- LOC18035037 (putative axial regulator YABBY 2)
- LOC18043359 (axial regulator YABBY 4)

RNA biosynthesis > transcriptional regulation > C2C2 transcription factor superfamily > transcription factor (DOF) (24):
- LOC18034247 (dof zinc finger protein DOF2.1)
- LOC18034765 (dof zinc finger protein DOF2.2)
- LOC18036204 (dof zinc finger protein DOF3.4)
- LOC18036293 (dof zinc finger protein 1)
- LOC18037237 (dof zinc finger protein DOF5.7)
- LOC18037415 (dof zinc finger protein DOF3.1)
- LOC18038244 (dof zinc finger protein DOF3.5)
- LOC18038335 (cyclic dof factor 2)
- LOC18039433 (dof zinc finger protein DOF2.4)
- LOC18040706 (dof zinc finger protein DOF1.2)
- LOC18042611 (dof zinc finger protein DOF1.6)
- LOC18043515 (cyclic dof factor 3)
- LOC18044503 (dof zinc finger protein DOF3.6)
- LOC18045780 (cyclic dof factor 3)
- LOC18047377 (dof zinc finger protein DOF5.6)
- LOC18047454 (cyclic dof factor 3)
- LOC18048376 (dof zinc finger protein DOF5.4)
- LOC18049009 (dof zinc finger protein DOF2.5)
- LOC18049610 (dof zinc finger protein DOF4.6)
- LOC18050270 (dof zinc finger protein DOF4.6)
- LOC18052821 (dof zinc finger protein DOF1.5)
- LOC18053331 (dof zinc finger protein DOF1.4)
- LOC18053439 (dof zinc finger protein DOF2.1)
- LOC18053440 (dof zinc finger protein DOF1.4)
